L-lysine biosynthesis via AAA pathway in Flavobacterium magnum

Class: Amino-acid biosynthesis. Proteins placed by automatic annotation (unreviewed entries).

Sub-pathway: L-lysine from L-alpha-aminoadipate (fungal route)
Step 3 of 3: saccharopine dehydrogenase (NAD(+), L-lysine-forming) (EC 1.5.1.7). Genes: HYN48_12510 (A0A2S0RGQ2)
  L-saccharopine + NAD(+) + H2O = L-lysine + 2-oxoglutarate + NADH + H(+) [RHEA:12440]
